Chlorocyclohexane and chlorobenzene degradation - Algicella marina
KEGG pathway amaq00361
Organism: Algicella marina (Prokaryotes > Bacteria > Alphaproteobacteria > Algicella)
The steps and any description are KEGG's general ones. This genome's genes are matched to them by orthology.
Class: Metabolism > Xenobiotics biodegradation and metabolism

[Reactions]
- Benzene-1,2,4-triol => 2-Maleylacetate. Benzene-1,2,4-triol + Oxygen <=> 2-Maleylacetate (R03891, EC 1.13.11.37). Catalysed by hydroxyquinol 1,2-dioxygenase: GO499_01025.
- 2,5-Dichloro-carboxymethylenebut-2-en-4-olide => 2,5-Dichloro-4-oxohex-2-enedioate. 2,5-Dichloro-carboxymethylenebut-2-en-4-olide + H2O <=> 2,5-Dichloro-4-oxohex-2-enedioate (R06835, EC 3.1.1.45). Catalysed by carboxymethylenebutenolidase: GO499_06840.
- Chloroacetic acid => Glycolate. Chloroacetic acid + H2O <=> Glycolate + Hydrochloric acid (R05287, EC 3.8.1.2, 3.8.1.3). Catalysed by 2-haloacid dehalogenase: GO499_12475, GO499_13720; haloacetate dehalogenase: GO499_12855.
- cis-2-Chloro-4-carboxymethylenebut-2-en-1,4-olide => 2-Chloromaleylacetate. cis-2-Chloro-4-carboxymethylenebut-2-en-1,4-olide + H2O <=> 2-Chloromaleylacetate (R05511, EC 3.1.1.45). Catalysed by carboxymethylenebutenolidase: GO499_06840.
- trans-4-Carboxymethylenebut-2-en-4-olide => 2-Maleylacetate. trans-4-Carboxymethylenebut-2-en-4-olide + H2O <=> 2-Maleylacetate (R06838, EC 3.1.1.45). Catalysed by carboxymethylenebutenolidase: GO499_06840.
- cis-4-Carboxymethylenebut-2-en-4-olide => 2-Maleylacetate. cis-4-Carboxymethylenebut-2-en-4-olide + H2O <=> 2-Maleylacetate (R03893, EC 3.1.1.45). Catalysed by carboxymethylenebutenolidase: GO499_06840.
- Protoanemonin => cis-Acetylacrylate. Protoanemonin + H2O <=> cis-Acetylacrylate (R05510, EC 3.1.1.45). Catalysed by carboxymethylenebutenolidase: GO499_06840.
- 4-Chlorocatechol => 5-Chloro-2-hydroxymuconic semialdehyde. 4-Chlorocatechol + Oxygen <=> 5-Chloro-2-hydroxymuconic semialdehyde (R05406, EC 1.13.11.2). Catalysed by catechol 2,3-dioxygenase: GO499_18230.
- 2,3,5-Trichlorodienelactone => 2,3,5-Trichloromaleylacetate. 2,3,5-Trichlorodienelactone + H2O <=> 2,3,5-Trichloromaleylacetate (R09136, EC 3.1.1.45). Catalysed by carboxymethylenebutenolidase: GO499_06840.
